# External stimuli response > gravity

Organism: Punica granatum
Source: MapMan bin assignment (PLAZA 5.0)

External stimuli response > gravity > sensing and signalling (14):
- PGR009G0005
- PGR004G0765
- PGR083G2841
- PGR004G2602
- PGR004G0449
- PGR042G2487
- PGR142G0558
- PGR102G0672
- PGR119G2529
- PGR102G2389
- PGR119G0443
- PGR102G1333
- PGR102G1169
- PGR031G0397

Identifier: 26.3
Parent bin: External stimuli response
Child terms with annotated genes: External stimuli response > gravity > sensing and signalling (14)
